One subsystem of EMBL GEMs Streptomyces virginiae NRRL ISP 5094, a genome-scale metabolic model of Streptomyces virginiae NRRL ISP 5094: 3 reactions and 6 genes.
The model file names no subsystems; reactions are grouped by the subsystem or pathway that their identifiers have in BiGG, VMH, KEGG or MetaCyc, so a group may be only a fragment of its pathway.

1. Alcohol dehydrogenase  glycerol  NADP, EC 1.1.1.72
   D-Glyceraldehyde + H+ + NADPH => Glycerol + NADP+  (cytosol)
   Genes: WP_030832031.1 or WP_030896925.1

2. Dihydroxyacetone kinase, EC 2.7.1.29
   ATP + Dihydroxyacetone => ADP + Dihydroxyacetone phosphate + H+  (cytosol)
   Genes: JOF58_RS09205 [WP_030656274_1]

3. D-Glyceraldehyde dehydrogenase, EC 1.2.1.3
   D-Glyceraldehyde + H2O + NAD+ => (R)-Glycerate + 2 H+ + NADH  (cytosol)
   Genes: JOF58_RS24680 [WP_030661561_1] or WP_030817548.1 or WP_030901753.1

Genes: WP_030832031.1, WP_030896925.1, JOF58_RS09205, JOF58_RS24680, WP_030817548.1, WP_030901753.1

Subsystem: Glycerolipid metabolism